Haecon_GEMv03_fromWorm (haecon-GEM): Lysine metabolism
Organism: Haemonchus contortus
39 reactions and 29 genes.

1. N6-(L-1,3-Dicarboxypropyl)-L-lysine:NADP+ oxidoreductase (L-lysine-forming) (MAR04288), EC 1.5.1.8
   AKG + H+ + lysine + NADPH → H2O + NADP+ + saccharopine  (mitochondria)
   Genes: V3C99_008023

2. N6-(L-1,3-Dicarboxypropyl)-L-lysine:NAD+ oxidoreductase (MAR04667), EC 1.5.1.9
   H2O + NAD+ + saccharopine → 2-aminoadipate 6-semialdehyde + glutamate + H+ + NADH  (mitochondria)
   Genes: V3C99_008023
   Evidence: PMID 235294, 4774398

3. L-2-aminoadipate-6-semialdehyde:NAD+ 6-oxidoreductase (MAR04739), EC 1.2.1.31
   2-aminoadipate 6-semialdehyde + H2O + NAD+ → 2 H+ + L-2-aminoadipate + NADH  (mitochondria)
   Genes: V3C99_001712

4. N6-(L-1,3-Dicarboxypropyl)-L-lysine:NADP+ oxidoreductase (MAR04668), EC 1.5.1.10
   H2O + NADP+ + saccharopine → 2-aminoadipate 6-semialdehyde + glutamate + H+ + NADPH  (mitochondria)
   Genes: V3C99_008023
   Evidence: PMID 2117549

5. 2-Oxoadipate:lipoamde 2-oxidoreductase(decarboxylating and acceptor-succinylating) (MAR04599), EC 1.2.4.2
   2-oxoadipate + H+ + lipoamide → CO2 + S-glutaryldihydrolipoamide  (mitochondria)
   Genes: (V3C99_014716 and V3C99_015252) or ((V3C99_010277 or V3C99_010278) and V3C99_014716)
   Evidence: PMID 28757203, 32160276

6. Glutaryl-CoA:dihydrolipoamide S-succinyltransferase (MAR06415), EC 2.3.1.61
   CoA + S-glutaryldihydrolipoamide → dihydrolipoamide + glutaryl-CoA  (mitochondria)
   Genes: V3C99_014716
   Evidence: PMID 9620315, 28757203, 32160276

7. Acyl Coenzyme A Dehydrogenase for Glutaryl Coenzyme A, Forming Trans-Delta-2-Glutaryl Coenzyme A (MAR11513)
   FAD + glutaryl-CoA → FADH2 + Trans-Delta-2-Glutaryl Coenzyme A  (mitochondria)
   Evidence: PMID 16573641, 18348873, 16111821
   Note: https://www.springer.com/gp/book/9789400957800

8. Acyl Coenzyme A Dehydrogenase for Glutaryl Coenzyme A, Forming 3-Hydroxy-Glutaryl Coenzyme A (MAR11514)
   H2O + Trans-Delta-2-Glutaryl Coenzyme A → 3-Hydroxy-Glutaryl Coenzyme A  (mitochondria)
   Genes: V3C99_008624
   Evidence: PMID 16573641, 18348873, 16111821
   Note: https://www.springer.com/gp/book/9789400957800

9. Formation of 3-Hydroxy-Glutarate (MAR11515)
   H2O + 3-Hydroxy-Glutaryl Coenzyme A → CoA + H+ + 3-Hydroxy-Glutarate  (mitochondria)
   Evidence: PMID 16573641, 18348873, 16111821
   Note: https://www.springer.com/gp/book/9789400957800

10. Formation of Glutaconyl Coenzyme A (MAR11520)
   FAD + glutaryl-CoA → FADH2 + Glutaconyl Coenzyme A  (mitochondria)
   Evidence: PMID 16573641, 18348873, 16111821, 15922108
   Note: https://www.springer.com/gp/book/9789400957800

11. Formation of Glutaconic Acid (MAR11521)
   H2O + Glutaconyl Coenzyme A → CoA + H+ + Glutaconate  (mitochondria)
   Evidence: PMID 16573641, 18348873, 16111821, 15922108
   Note: https://www.springer.com/gp/book/9789400957800

12. (S)-2-amino-6-oxohexanoate hydro-lyase (spontaneous) (MAR04740), EC 1.14.17.1
   1-piperideine-6-carboxylate + H+ + H2O ⇌ 2-aminoadipate 6-semialdehyde  (cytosol)
   Evidence: PMID 3443096, 7759508, 9763470

13. L-2-aminoadipate-6-semialdehyde:NAD+ 6-oxidoreductase (MAR04737), EC 1.2.1.31
   2-aminoadipate 6-semialdehyde + H2O + NAD+ → 2 H+ + L-2-aminoadipate + NADH  (cytosol)
   Genes: V3C99_001712
   Evidence: PMID 2160277

14. L-lysine:oxygen 2-oxidoreductase (deaminating) (MAR08017)
   FAD + H2O + lysine → 6-amino-2-oxohexanoate + FADH2 + H+ + NH3  (peroxisome)

15. MAR08018
   6-amino-2-oxohexanoate → delta1-piperideine-2-carboxylate + H2O  (peroxisome)

16. L-pipecolate:NAD+ 2-oxidoreductase (MAR08019)
   delta1-piperideine-2-carboxylate + H+ + NADH → L-pipecolate + NAD+  (peroxisome)

17. L-Pipecolate:oxygen 1,6-oxidoreductase (MAR08021), EC 1.5.3.1, 1.5.3.7
   FAD + L-pipecolate → 1-piperideine-6-carboxylate + FADH2 + H+  (peroxisome)
   Genes: V3C99_017320

18. MAR08025, EC 2.1.1.43
   [protein]-L-lysine + SAM → H+ + histone-N6-methyl-L-lysine + SAH  (nucleus)
   Genes: V3C99_000670 or V3C99_001092 or V3C99_001242 or V3C99_005912 or V3C99_010180 or V3C99_010469 or V3C99_012048 or V3C99_013254 or V3C99_014755 or V3C99_016417

19. S-Adenosyl-L-methionine:histone-L-lysine N6-methyltransferase (MAR04241), EC 2.1.1.43
   H+ + histone-N6-methyl-L-lysine + SAH ⇌ histone-L-lysine + SAM  (nucleus)
   Genes: V3C99_000670 or V3C99_001092 or V3C99_001242 or V3C99_003849 or V3C99_005912 or V3C99_010180 or V3C99_010469 or V3C99_012048 or V3C99_013254 or V3C99_014755 or V3C99_016417

20. MAR08026, EC 2.1.1.43
   histone-N6-methyl-L-lysine + SAM → [protein]-N6,N6-dimethyl-L-lysine + H+ + SAH  (nucleus)
   Genes: V3C99_000670 or V3C99_001092 or V3C99_001242 or V3C99_005912 or V3C99_010180 or V3C99_010469 or V3C99_012048 or V3C99_013254 or V3C99_014755 or V3C99_016417

21. S-adenosyl-L-methionine:cytochrome-c-L-lysine N6-methyltransferase (MAR08027), EC 2.1.1.43
   [protein]-N6,N6-dimethyl-L-lysine + SAM → [protein]-N6,N6,N6-trimethyl-L-lysine + H+ + SAH  (nucleus)
   Genes: V3C99_000670 or V3C99_001092 or V3C99_001242 or V3C99_005912 or V3C99_010180 or V3C99_010469 or V3C99_012048 or V3C99_013254 or V3C99_014755 or V3C99_016417

22. MAR08029, EC 3.4.21.89, 3.4.-.-
   [protein]-N6,N6,N6-trimethyl-L-lysine + H2O → H+ + N6,N6,N6-trimethyl-L-lysine + [protein]  (endoplasmic reticulum)
   Genes: V3C99_001033 and V3C99_004495 and V3C99_006058 and V3C99_013849

23. Glycine Hydroxymethyltransferase, Mitochondrial (MAR01371), EC 2.1.2.1
   H+ + 3-hydroxy-N6,N6,N6-trimethyl-L-lysine → glycine + 4-trimethylammoniobutanal  (mitochondria)
   Genes: V3C99_001245
   Evidence: PMID 627563

24. Hydroxylation of 2-Oxoadipate (MAR09935), EC 1.1.1.172
   2-oxoadipate + H+ + NADH ⇌ NAD+ + 2-Hydroxyadipic Acid  (cytosol)
   Evidence: PMID 21962087

25. Hydrolysis of Acetyl-Lysine (MAR09952), EC 3.5.1.17
   H2O + Acetyl-L-Lysine ⇌ acetate + lysine  (cytosol)
   Evidence: PMID 21962087

26. MAR06974
   [protein] + lysine → [protein]-L-lysine + H2O  (cytosol)

27. MAR06975, EC 2.1.1.43
   [protein]-L-lysine + SAM → [protein]-N6-methyl-L-lysine + H+ + SAH  (cytosol)
   Genes: V3C99_000670 or V3C99_001092 or V3C99_001242 or V3C99_003849 or V3C99_005912 or V3C99_010180 or V3C99_012048 or V3C99_013254 or V3C99_014755 or V3C99_016417

28. S-adenosyl-L-methionine:cytochrome-c-L-lysine N6-methyltransferase (MAR06976), EC 2.1.1.43
   [protein]-N6-methyl-L-lysine + SAM → [protein]-N6,N6-dimethyl-L-lysine + H+ + SAH  (cytosol)
   Genes: V3C99_000670 or V3C99_001092 or V3C99_001242 or V3C99_003849 or V3C99_005912 or V3C99_010180 or V3C99_012048 or V3C99_013254 or V3C99_014755 or V3C99_016417

29. S-adenosyl-L-methionine:cytochrome-c-L-lysine N6-methyltransferase (MAR06977), EC 2.1.1.43
   [protein]-N6,N6-dimethyl-L-lysine + SAM → [protein]-N6,N6,N6-trimethyl-L-lysine + H+ + SAH  (cytosol)
   Genes: V3C99_000670 or V3C99_001092 or V3C99_001242 or V3C99_003849 or V3C99_005912 or V3C99_010180 or V3C99_012048 or V3C99_013254 or V3C99_014755 or V3C99_016417

30. MAR06978, EC 3.4.21.89, 3.4.-.-
   [protein]-N6,N6,N6-trimethyl-L-lysine + H2O → [protein] + H+ + N6,N6,N6-trimethyl-L-lysine  (cytosol)
   Genes: V3C99_001033 and V3C99_004495 and V3C99_006058 and V3C99_013849

31. N6,N6,N6-Trimethyl-L-lysine,2-oxoglutarate:oxygen oxidoreductase (3-hydroxylating) (MAR06979), EC 1.14.11.8
   AKG + N6,N6,N6-trimethyl-L-lysine + O2 → 3-hydroxy-N6,N6,N6-trimethyl-L-lysine + CO2 + succinate  (cytosol)
   Genes: V3C99_013470

32. MAR06980, EC 2.1.2.1
   3-hydroxy-N6,N6,N6-trimethyl-L-lysine + H+ → 4-trimethylammoniobutanal + glycine  (cytosol)
   Genes: V3C99_001245

33. 4-Trimethylammoniobutanal:NAD+ 1-oxidoreductase (MAR06981), EC 1.2.1.47
   4-trimethylammoniobutanal + H2O + NAD+ → gamma-butyrobetaine + 2 H+ + NADH  (cytosol)
   Genes: V3C99_000187

34. 4-Trimethylammoniobutanoate,2-oxoglutarate:oxygen oxidoreductase (3-hydroxylating) (MAR06982), EC 1.4.11.1
   AKG + gamma-butyrobetaine + O2 → CO2 + L-carnitine + succinate  (cytosol)
   Genes: V3C99_013411

35. [procollagen]-L-lysine,2-oxoglutarate:oxygen oxidoreductase (5-hydroxylating) (MAR06983), EC 1.14.11.4
   [protein]-L-lysine + AKG + O2 → CO2 + procollagen-5-hydroxy-L-lysine + succinate  (cytosol)
   Genes: V3C99_013298

36. UDP-alpha-D-galactose:procollagen-5-hydroxy-L-lysine D-galactosyltransferase (MAR06984), EC 2.4.1.50
   procollagen-5-hydroxy-L-lysine + UDP-galactose → 5-(D-galactosyloxy)-L-lysine-procollagen + H+ + UDP  (cytosol)
   Genes: V3C99_000288 or V3C99_013298

37. UDPglucose:5-(D-galactosyloxy)-L-lysine-procollagen D-glucosyltransferase (MAR06985), EC 2.4.1.66
   5-(D-galactosyloxy)-L-lysine-procollagen + UDP-glucose → 1,2-D-glucosyl-5-D-(galactosyloxy)-L-lysine-procollagen + H+ + UDP  (cytosol)
   Genes: V3C99_013298

38. Formation of Homocitrulline (MAR09940), EC 2.1.3.8
   carbamoyl-phosphate + lysine ⇌ H+ + Pi + Homocitrulline  (cytosol)
   Evidence: PMID 21962087

39. Acetylation of Lysine (MAR10358)
   acetyl-CoA + lysine → CoA + H+ + Acetyl-L-Lysine  (mitochondria)
   Evidence: PMID 21962087

Genes: V3C99_000670, V3C99_001092, V3C99_001242, V3C99_003849, V3C99_005912, V3C99_010180, V3C99_010469, V3C99_012048, V3C99_013254, V3C99_014755, V3C99_016417, V3C99_008023, V3C99_014716, V3C99_015252, V3C99_010277, V3C99_010278, V3C99_001712, V3C99_001033, V3C99_004495, V3C99_006058, V3C99_013849, V3C99_013470, V3C99_001245, V3C99_000187, V3C99_013411, V3C99_013298, V3C99_000288, V3C99_017320, V3C99_008624